A KEGG organism pathway
Organism: Microaceticoccus formicicus (Prokaryotes > Bacteria > other Bacillota > Microaceticoccus)
Genes are placed on KEGG's reference pathway by orthology. The organism may not use every step.
Only part of this genome's gene assignments is listed here.

## Reaction sequence 1
Step 1: Carbamoyl phosphate + L-Ornithine => L-Citrulline. Carbamoyl phosphate + L-Ornithine <=> Orthophosphate + L-Citrulline (R01398, EC 2.1.3.3). Catalysed by ornithine carbamoyltransferase: argF (VZL98_11345).
Step 2: L-Citrulline + L-Aspartate => N-(L-Arginino)succinate. ATP + L-Citrulline + L-Aspartate <=> AMP + Diphosphate + N-(L-Arginino)succinate (R01954, EC 6.3.4.5). Catalysed by argininosuccinate synthase: VZL98_08275.
Step 3: N-(L-Arginino)succinate => L-Arginine + Fumarate. N-(L-Arginino)succinate <=> Fumarate + L-Arginine (R01086, EC 4.3.2.1). Catalysed by argininosuccinate lyase: argH (VZL98_08265).

## Further reactions
- N-Acetyl-L-glutamate => N-Acetyl-L-glutamate 5-phosphate. ATP + N-Acetyl-L-glutamate <=> ADP + N-Acetyl-L-glutamate 5-phosphate (R02649, EC 2.7.2.8). Catalysed by acetylglutamate kinase: argB (VZL98_08625).
- N-Acetyl-L-glutamate 5-phosphate => N-Acetyl-L-glutamate 5-semialdehyde. N-Acetyl-L-glutamate 5-semialdehyde + Orthophosphate + NADP+ <=> N-Acetyl-L-glutamate 5-phosphate + NADPH + H+ (R03443, EC 1.2.1.38). Catalysed by N-acetyl-gamma-glutamyl-phosphate reductase: argC (VZL98_08620).
- L-Arginine <=> L-Citrulline. L-Arginine + H2O <=> L-Citrulline + Ammonia (R00552, EC 3.5.3.6). Catalysed by arginine deiminase: arcA (VZL98_06520).
- L-Glutamine => Ammonia. L-Glutamine + H2O <=> L-Glutamate + Ammonia (R00256, EC 3.5.1.2). Catalysed by glutaminase: glsA (VZL98_00700).

Name of this pathway: Arginine biosynthesis - Microaceticoccus formicicus
KEGG pathway mfom00220
Class: Metabolism > Amino acid metabolism

## Modules complete in this genome
- Ornithine biosynthesis, glutamate => ornithine (M00028)
- Arginine biosynthesis, ornithine => arginine (M00844)
